Organism: Ewingella americana. Proteins placed by automatic annotation (unreviewed entries).

Sub-pathway: 2,5-dioxopentanoate from D-glucarate
Step 1 of 2: glucarate dehydratase (EC 4.2.1.40). Genes: gudD (EAH77_12085, A0A502GIP5)
  D-glucarate = 5-dehydro-4-deoxy-D-glucarate + H2O [RHEA:14573]

Pathway: D-glucarate degradation (carbohydrate acid metabolism) in Ewingella americana.
